DUMP biosynthesis in Oricola thermophila

Class: Pyrimidine metabolism. Proteins placed by automatic annotation (unreviewed entries).

Sub-pathway: dUMP from dCTP (dUTP route)
Step 2 of 2: dUTP diphosphatase (EC 3.6.1.23). Genes: dut (HTY61_15500, A0A6N1VG37)
  dUTP + H2O = dUMP + diphosphate + H(+) [RHEA:10248]
